Organism: Fusarium phyllophilum. Proteins placed by automatic annotation (unreviewed entries).

Sub-pathway: sulfite from sulfate
Step 1 of 3: sulfate adenylyltransferase (EC 2.7.7.4); adenylyl-sulfate kinase (EC 2.7.1.25). Genes: MET3 (FPHYL_1340, A0A8H5NLS7)
  sulfate + ATP + H(+) = adenosine 5'-phosphosulfate + diphosphate [RHEA:18133]
  adenosine 5'-phosphosulfate + ATP = 3'-phosphoadenylyl sulfate + ADP + H(+) [RHEA:24152]
Step 2 of 3: adenylyl-sulfate kinase (EC 2.7.1.25). Genes: FPHYL_9408 (A0A8H5N1Q5)
  adenosine 5'-phosphosulfate + ATP = 3'-phosphoadenylyl sulfate + ADP + H(+) [RHEA:24152]

Pathway: hydrogen sulfide biosynthesis (sulfur metabolism) in Fusarium phyllophilum.
